Organism: Blastomonas ursincola. Proteins placed by automatic annotation (unreviewed entries).

Other members. Genes: lspA (FG486_14110, A0A7V8RFF9)

Pathway: lipoprotein biosynthesis (signal peptide cleavage) (protein modification) in Blastomonas ursincola.
